Organism: Ricinus communis
Source: PlantRegMap
Method: promoter motif matches that lie in conserved elements or pass the FunTFBS conservation filter

Targets with a functional binding site (FunTFBS) (10):
29680.t000028, 30147.t000758, 30131.t000171, 29917.t000069, 29848.t000191, 30113.t000006, 30060.t000002, 29680.t000027, 27613.t000037, 30138.t000157

Targets with a motif in a conserved element (15):
30174.t000069, 28320.t000064, 29852.t000012, 29739.t000065, 29822.t000028, 29929.t000298, 30190.t000519, 29191.t000001, 30054.t000023, 29583.t000001, 30076.t000037, 29848.t000120, 52526.t000002, 29757.t000035, 30170.t000286

Regulon: 29805.t000075 targets
